Organism: Citrus x clementina. Proteins placed by automatic annotation (unreviewed entries).

Sub-pathway: glutathione from L-cysteine and L-glutamate
Step 2 of 2: glutathione synthase (EC 6.3.2.3). Genes: CICLE_v10000728mg (V4SFK5)
  gamma-L-glutamyl-L-cysteine + glycine + ATP = glutathione + ADP + phosphate + H(+) [RHEA:13557]

Not placed at a step:
Other members. Genes: CICLE_v10019696mg (V4TMB4)

Pathway: glutathione biosynthesis (sulfur metabolism) in Citrus x clementina.
